Pathway: Purine metabolism - Enterobacter chengduensis
KEGG pathway echg00230
Organism: Enterobacter chengduensis (Prokaryotes > Bacteria > Enterobacteria > Enterobacter)
Projected from a reference pathway through KEGG orthologs, so not all of it need apply to this organism.
Class: Metabolism > Nucleotide metabolism

## De novo purine biosynthesis, PRPP + glutamine => IMP (module M00048, complete in this genome)
(1) 5-Phospho-alpha-D-ribose 1-diphosphate + L-Glutamine => 5-Phosphoribosylamine. 5-Phosphoribosylamine + Diphosphate + L-Glutamate <=> L-Glutamine + 5-Phospho-alpha-D-ribose 1-diphosphate + H2O (R01072, EC 2.4.2.14). Catalysed by amidophosphoribosyltransferase: purF (FY206_17305).
(2) 5-Phosphoribosylamine => 5'-Phosphoribosylglycinamide. ATP + 5-Phosphoribosylamine + Glycine <=> ADP + Orthophosphate + 5'-Phosphoribosylglycinamide (R04144, EC 6.3.4.13). Catalysed by phosphoribosylamine---glycine ligase: purD (FY206_01235).
(3) 5'-Phosphoribosylglycinamide => 5'-Phosphoribosyl-N-formylglycinamide. 10-Formyltetrahydrofolate + 5'-Phosphoribosylglycinamide <=> Tetrahydrofolate + 5'-Phosphoribosyl-N-formylglycinamide (R04325, EC 2.1.2.2). Catalysed by phosphoribosylglycinamide formyltransferase 1: purN (FY206_18055). Alternatively: Formate + ATP + 5'-Phosphoribosylglycinamide <=> ADP + Orthophosphate + 5'-Phosphoribosyl-N-formylglycinamide (R06974, EC 6.3.1.21). Catalysed by phosphoribosylglycinamide formyltransferase 2: purT (FY206_14660).
(4) 5'-Phosphoribosyl-N-formylglycinamide => 2-(Formamido)-N1-(5'-phosphoribosyl)acetamidine. ATP + 5'-Phosphoribosyl-N-formylglycinamide + L-Glutamine + H2O <=> ADP + Orthophosphate + 2-(Formamido)-N1-(5'-phosphoribosyl)acetamidine + L-Glutamate (R04463, EC 6.3.5.3). Catalysed by phosphoribosylformylglycinamidine synthase: purL (FY206_18380).
(5) 2-(Formamido)-N1-(5'-phosphoribosyl)acetamidine => Aminoimidazole ribotide. ATP + 2-(Formamido)-N1-(5'-phosphoribosyl)acetamidine <=> ADP + Orthophosphate + Aminoimidazole ribotide (R04208, EC 6.3.3.1). Catalysed by phosphoribosylformylglycinamidine cyclo-ligase: purM (FY206_18050).
(6) Aminoimidazole ribotide => 5-Carboxyamino-1-(5-phospho-D-ribosyl)imidazole. ATP + Aminoimidazole ribotide + HCO3- <=> ADP + Orthophosphate + 5-Carboxyamino-1-(5-phospho-D-ribosyl)imidazole (R07404, EC 6.3.4.18). Catalysed by 5-(carboxyamino)imidazole ribonucleotide synthase: purK (FY206_06640).
(7) 5-Carboxyamino-1-(5-phospho-D-ribosyl)imidazole <=> 1-(5-Phospho-D-ribosyl)-5-amino-4-imidazolecarboxylate (R07405, EC 5.4.99.18). Catalysed by 5-(carboxyamino)imidazole ribonucleotide mutase: purE (FY206_06645).
(8) 1-(5-Phospho-D-ribosyl)-5-amino-4-imidazolecarboxylate <=> 1-(5'-Phosphoribosyl)-5-amino-4-(N-succinocarboxamide)-imidazole. ATP + 1-(5-Phospho-D-ribosyl)-5-amino-4-imidazolecarboxylate + L-Aspartate <=> ADP + Orthophosphate + 1-(5'-Phosphoribosyl)-5-amino-4-(N-succinocarboxamide)-imidazole (R04591, EC 6.3.2.6). Catalysed by phosphoribosylaminoimidazole-succinocarboxamide synthase: purC (FY206_17970).
(9) 1-(5'-Phosphoribosyl)-5-amino-4-(N-succinocarboxamide)-imidazole <=> 1-(5'-Phosphoribosyl)-5-amino-4-imidazolecarboxamide. 1-(5'-Phosphoribosyl)-5-amino-4-(N-succinocarboxamide)-imidazole <=> Fumarate + 1-(5'-Phosphoribosyl)-5-amino-4-imidazolecarboxamide (R04559, EC 4.3.2.2). Catalysed by adenylosuccinate lyase: purB (FY206_10170).
(10) 1-(5'-Phosphoribosyl)-5-amino-4-imidazolecarboxamide => 1-(5'-Phosphoribosyl)-5-formamido-4-imidazolecarboxamide. 10-Formyltetrahydrofolate + 1-(5'-Phosphoribosyl)-5-amino-4-imidazolecarboxamide <=> Tetrahydrofolate + 1-(5'-Phosphoribosyl)-5-formamido-4-imidazolecarboxamide (R04560, EC 2.1.2.3). Catalysed by phosphoribosylaminoimidazolecarboxamide formyltransferase / IMP cyclohydrolase: purH (FY206_01240).
(11) 1-(5'-Phosphoribosyl)-5-formamido-4-imidazolecarboxamide <=> IMP. IMP + H2O <=> 1-(5'-Phosphoribosyl)-5-formamido-4-imidazolecarboxamide (R01127, EC 3.5.4.10). Catalysed by phosphoribosylaminoimidazolecarboxamide formyltransferase / IMP cyclohydrolase: purH.

## Guanine ribonucleotide biosynthesis, IMP => GDP,GTP (module M00050, complete in this genome)
(1) IMP => Xanthosine 5'-phosphate. IMP + NAD+ + H2O <=> Xanthosine 5'-phosphate + NADH + H+ (R01130, EC 1.1.1.205). Catalysed by IMP dehydrogenase: guaB (FY206_18160).
(2) Xanthosine 5'-phosphate => GMP. ATP + Xanthosine 5'-phosphate + Ammonia <=> AMP + Diphosphate + GMP (R01230, EC 6.3.5.2). Catalysed by GMP synthase (glutamine-hydrolysing): guaA (FY206_18155). Alternatively: ATP + Xanthosine 5'-phosphate + L-Glutamine + H2O <=> AMP + Diphosphate + GMP + L-Glutamate (R01231, EC 6.3.5.2). Catalysed by GMP synthase (glutamine-hydrolysing): guaA.
(3) GMP <=> GDP. ATP + GMP <=> ADP + GDP (R00332, EC 2.7.4.8). Catalysed by guanylate kinase: FY206_00485.
(4) GDP <=> GTP. ATP + GDP <=> ADP + GTP (R00330, EC 2.7.4.6). Catalysed by nucleoside-diphosphate kinase: FY206_18230.

## Adenine ribonucleotide biosynthesis, IMP => ADP,ATP (module M00049, complete in this genome)
(1) IMP => N6-(1,2-Dicarboxyethyl)-AMP. GTP + IMP + L-Aspartate <=> GDP + Orthophosphate + N6-(1,2-Dicarboxyethyl)-AMP (R01135, EC 6.3.4.4). Catalysed by adenylosuccinate synthase: FY206_02625.
(2) N6-(1,2-Dicarboxyethyl)-AMP => AMP. N6-(1,2-Dicarboxyethyl)-AMP <=> Fumarate + AMP (R01083, EC 4.3.2.2). Catalysed by adenylosuccinate lyase: purB.
(3) AMP <=> ADP. ATP + AMP <=> 2 ADP (R00127, EC 2.7.4.3). Catalysed by adenylate kinase: FY206_06535.
(4) ADP <=> ATP. ATP + NDP <=> ADP + Nucleoside triphosphate (R00331, EC 2.7.4.6). Catalysed by nucleoside-diphosphate kinase: FY206_18230.

## Deoxyribonucleotide biosynthesis, ADP/GDP/CDP/UDP => dATP/dGTP/dCTP/dUTP (module M00053, complete in this genome)
(1) ADP => dADP. dADP + Thioredoxin disulfide + H2O <=> Thioredoxin + ADP (R02017, EC 1.17.4.1). Catalysed by ribonucleoside-diphosphate reductase alpha chain: nrdA (FY206_17000), nrdE (FY206_19035); ribonucleoside-diphosphate reductase beta chain: nrdB (FY206_17005), nrdF (FY206_19040).
(2) dADP <=> dATP. ATP + dADP <=> ADP + dATP (R01137, EC 2.7.4.6). Catalysed by nucleoside-diphosphate kinase: FY206_18230.
(3) New starting compound: GDP => dGDP. dGDP + Thioredoxin disulfide + H2O <=> GDP + Thioredoxin (R02019, EC 1.17.4.1). Catalysed by ribonucleoside-diphosphate reductase alpha chain: nrdA, nrdE; ribonucleoside-diphosphate reductase beta chain: nrdB, nrdF.
(4) dGDP <=> dGTP. ATP + dGDP <=> ADP + dGTP (R01857, EC 2.7.4.6). Catalysed by nucleoside-diphosphate kinase: FY206_18230.
(5) New starting compound: CDP => dCDP. dCDP + Thioredoxin disulfide + H2O <=> Thioredoxin + CDP (R02024, EC 1.17.4.1). Catalysed by ribonucleoside-diphosphate reductase alpha chain: nrdA, nrdE; ribonucleoside-diphosphate reductase beta chain: nrdB, nrdF.
(6) dCDP => dCTP. ATP + dCDP <=> ADP + dCTP (R02326, EC 2.7.4.6). Catalysed by nucleoside-diphosphate kinase: FY206_18230.
(7) New starting compound: UDP => dUDP. dUDP + Thioredoxin disulfide + H2O <=> Thioredoxin + UDP (R02018, EC 1.17.4.1). Catalysed by ribonucleoside-diphosphate reductase alpha chain: nrdA, nrdE; ribonucleoside-diphosphate reductase beta chain: nrdB, nrdF.
(8) dUDP => dUTP. ATP + dUDP <=> ADP + dUTP (R02331, EC 2.7.4.6). Catalysed by nucleoside-diphosphate kinase: FY206_18230.

## Purine degradation, xanthine => urea (module M00546, partly present)
(1) Xanthine => Urate. Reaction R02103 or R02107. No gene is listed for this step.
(2) Urate => 5-Hydroxyisourate. Urate + NADH + H+ + Oxygen <=> 5-Hydroxyisourate + NAD+ + H2O (R09514, EC 1.14.13.113). Catalysed by FAD-dependent urate hydroxylase: hpxO (FY206_09190).
(3) 5-Hydroxyisourate => 5-Hydroxy-2-oxo-4-ureido-2,5-dihydro-1H-imidazole-5-carboxylate. 5-Hydroxyisourate + H2O <=> 5-Hydroxy-2-oxo-4-ureido-2,5-dihydro-1H-imidazole-5-carboxylate (R06601, EC 3.5.2.17). Catalysed by 5-hydroxyisourate hydrolase: uraH (FY206_00320), uraH (FY206_09200).
(4) 5-Hydroxy-2-oxo-4-ureido-2,5-dihydro-1H-imidazole-5-carboxylate => (S)-Allantoin. 5-Hydroxy-2-oxo-4-ureido-2,5-dihydro-1H-imidazole-5-carboxylate <=> (S)-Allantoin + CO2 (R06604, EC 4.1.1.97). Catalysed by 2-oxo-4-hydroxy-4-carboxy-5-ureidoimidazoline decarboxylase: uraD (FY206_09195).
(5) (S)-Allantoin <=> Allantoate. (S)-Allantoin + H2O <=> Allantoate (R02425, EC 3.5.2.5). Catalysed by allantoinase: puuE (FY206_09225).
(6) Allantoate <=> Urea. Reaction R02422. No gene is listed for this step.

## Adenine ribonucleotide degradation, AMP => Urate (module M00958, partly present)
(1) AMP => IMP. Reaction R00181. No gene is listed for this step.
(2) IMP => Inosine. IMP + H2O <=> Inosine + Orthophosphate (R01126, EC 3.1.3.5, 3.1.3.-). Catalysed by 5'-nucleotidase: nagD (FY206_07505); 5'/3'-nucleotidase: surE (FY206_19510); 5'-nucleotidase / UDP-sugar diphosphatase: FY206_06560; GMP/IMP 5'-nucleotidase: FY206_22780.
(3) From the substrate of step 1: AMP => Adenosine. AMP + H2O <=> Adenosine + Orthophosphate (R00183, EC 3.1.3.5). Catalysed by 5'-nucleotidase: nagD; 5'/3'-nucleotidase: surE; 5'-nucleotidase / UDP-sugar diphosphatase: FY206_06560.
(4) Adenosine => Inosine. Adenosine + H2O <=> Inosine + Ammonia (R01560, EC 3.5.4.4). Catalysed by adenosine deaminase: FY206_11120; purine-nucleoside/S-methyl-5'-thioadenosine phosphorylase / adenosine deaminase: pgeF (FY206_18570).
(5) Inosine <=> Hypoxanthine. Inosine + Orthophosphate <=> Hypoxanthine + alpha-D-Ribose 1-phosphate (R01863, EC 2.4.2.1). Catalysed by purine-nucleoside phosphorylase: xapA (FY206_17760); purine-nucleoside phosphorylase: deoD (FY206_03795); purine-nucleoside/S-methyl-5'-thioadenosine phosphorylase / adenosine deaminase: pgeF; purine/pyrimidine-nucleoside phosphorylase: ppnP (FY206_06040).
(6) Hypoxanthine => Xanthine. Reaction R01768 or R01769. No gene is listed for this step.
(7) Xanthine => Urate. Reaction R02103 or R02107. No gene is listed for this step.

## Guanine ribonucleotide degradation, GMP => Urate (module M00959, partly present)
(1) GMP => Guanosine. GMP + H2O <=> Guanosine + Orthophosphate (R01227, EC 3.1.3.5, 3.1.3.-). Catalysed by 5'-nucleotidase: nagD; 5'/3'-nucleotidase: surE; 5'-nucleotidase / UDP-sugar diphosphatase: FY206_06560; GMP/IMP 5'-nucleotidase: FY206_22780.
(2) Guanosine <=> Guanine. Guanosine + Orthophosphate <=> Guanine + alpha-D-Ribose 1-phosphate (R02147, EC 2.4.2.1). Catalysed by purine-nucleoside phosphorylase: xapA; purine-nucleoside phosphorylase: deoD; purine-nucleoside/S-methyl-5'-thioadenosine phosphorylase / adenosine deaminase: pgeF; purine/pyrimidine-nucleoside phosphorylase: ppnP.
(3) Guanine => Xanthine. Guanine + H2O <=> Xanthine + Ammonia (R01676, EC 3.5.4.3). Catalysed by guanine deaminase: guaD (FY206_09205).
(4) Xanthine => Urate. Reaction R02103 or R02107. No gene is listed for this step.

## Further reactions
- D-Ribose 5-phosphate => 5-Phospho-alpha-D-ribose 1-diphosphate. ATP + D-Ribose 5-phosphate <=> AMP + 5-Phospho-alpha-D-ribose 1-diphosphate (R01049, EC 2.7.6.1). Catalysed by ribose-phosphate pyrophosphokinase: FY206_14110.
- 1-(5'-Phosphoribosyl)-5-amino-4-imidazolecarboxamide <=> 5-Amino-4-imidazolecarboxyamide. 1-(5'-Phosphoribosyl)-5-amino-4-imidazolecarboxamide + Diphosphate <=> 5-Amino-4-imidazolecarboxyamide + 5-Phospho-alpha-D-ribose 1-diphosphate (R04378, EC 2.4.2.7). Catalysed by adenine phosphoribosyltransferase: FY206_06510.
- AMP => Adenine. AMP + H2O <=> Adenine + D-Ribose 5-phosphate (R00182, EC 3.2.2.4). Catalysed by AMP nucleosidase: FY206_15995; pyrimidine/purine-5'-nucleotide nucleosidase: FY206_19690.
- Hypoxanthine => IMP. IMP + Diphosphate <=> Hypoxanthine + 5-Phospho-alpha-D-ribose 1-diphosphate (R01132, EC 2.4.2.8). Catalysed by hypoxanthine phosphoribosyltransferase: FY206_04510.
- Adenine <=> Deoxyadenosine. Deoxyadenosine + Orthophosphate <=> Adenine + 2-Deoxy-D-ribose 1-phosphate (R02557, EC 2.4.2.1). Catalysed by purine-nucleoside phosphorylase: xapA; purine-nucleoside phosphorylase: deoD.
- dAMP <=> dADP. ATP + dAMP <=> ADP + dADP (R01547, EC 2.7.4.3). Catalysed by adenylate kinase: FY206_06535.
- dAMP <=> Deoxyadenosine. dAMP + H2O <=> Deoxyadenosine + Orthophosphate (R02088, EC 3.1.3.5, 3.1.3.89). Catalysed by 5'-nucleotidase: nagD; 5'/3'-nucleotidase: surE; 5'-deoxynucleotidase: FY206_17175; 5'-nucleotidase / UDP-sugar diphosphatase: FY206_06560.
- Deoxyadenosine => Deoxyinosine. Deoxyadenosine + H2O <=> Deoxyinosine + Ammonia (R02556, EC 3.5.4.4). Catalysed by adenosine deaminase: FY206_11120.
- Deoxyinosine <=> Hypoxanthine. Deoxyinosine + Orthophosphate <=> Hypoxanthine + 2-Deoxy-D-ribose 1-phosphate (R02748, EC 2.4.2.1). Catalysed by purine-nucleoside phosphorylase: xapA; purine-nucleoside phosphorylase: deoD.
- AMP <=> Adenine. AMP + Diphosphate <=> Adenine + 5-Phospho-alpha-D-ribose 1-diphosphate (R00190, EC 2.4.2.7). Catalysed by adenine phosphoribosyltransferase: FY206_06510.
- Inosine <=> IMP. ATP + Inosine <=> ADP + IMP (R01131, EC 2.7.1.73). Catalysed by inosine kinase: FY206_06545.
- Adenosine <=> Adenine. Adenosine + Orthophosphate <=> Adenine + alpha-D-Ribose 1-phosphate (R01561, EC 2.4.2.1). Catalysed by purine-nucleoside phosphorylase: xapA; purine-nucleoside phosphorylase: deoD; purine-nucleoside/S-methyl-5'-thioadenosine phosphorylase / adenosine deaminase: pgeF; purine/pyrimidine-nucleoside phosphorylase: ppnP.
- Xanthine => Xanthosine 5'-phosphate. Xanthosine 5'-phosphate + Diphosphate <=> Xanthine + 5-Phospho-alpha-D-ribose 1-diphosphate (R02142, EC 2.4.2.22, 2.4.2.8). Catalysed by hypoxanthine phosphoribosyltransferase: FY206_04510; xanthine phosphoribosyltransferase: FY206_05090.
- Xanthosine 5'-phosphate => Xanthosine. Xanthosine 5'-phosphate + H2O <=> Xanthosine + Orthophosphate (R02719, EC 3.1.3.5). Catalysed by 5'-nucleotidase: nagD; 5'/3'-nucleotidase: surE; 5'-nucleotidase / UDP-sugar diphosphatase: FY206_06560.
- Xanthosine <=> Xanthine. Xanthosine + Orthophosphate <=> Xanthine + alpha-D-Ribose 1-phosphate (R02297, EC 2.4.2.1). Catalysed by purine-nucleoside phosphorylase: xapA; purine-nucleoside phosphorylase: deoD; purine/pyrimidine-nucleoside phosphorylase: ppnP.
- (S)-Allantoin <=> (R)(-)-Allantoin (R03925, EC 5.1.99.3). Catalysed by allantoin racemase: hpxA (FY206_09220).
- Allantoate => (S)-Ureidoglycine. Allantoate + H2O <=> (S)-Ureidoglycine + Ammonia + CO2 (R02423, EC 3.5.3.9). Catalysed by allantoate deiminase: hpxK (FY206_09280).
- Urea => HCO3- + Ammonia. Urea + 2 H2O <=> HCO3- + 2 Ammonia (R13420, EC 3.5.1.5). Catalysed by urease subunit alpha: ureC (FY206_21105); urease subunit beta: FY206_21100; urease subunit gamma: FY206_21095.
- Oxalureate => Oxamate + Carbamoyl phosphate. Carbamoyl phosphate + Oxamate <=> Orthophosphate + Oxalureate (R02937, EC 2.1.3.5). Catalysed by oxamate carbamoyltransferase: FY206_09235.
- Carbamoyl phosphate => HCO3- + Ammonia. ATP + Ammonia + HCO3- <=> ADP + Carbamoyl phosphate + H2O (R00150, EC 2.7.2.2). Catalysed by carbamate kinase: arcC (FY206_03070).
- Oxamate => Oxalate + Ammonia. Oxamate + H2O <=> Oxalate + Ammonia (R11617, EC 3.5.1.126). Catalysed by oxamate amidohydrolase: hpxW (FY206_09245).
- (S)-Ureidoglycine => Glycine + Oxalureate. (S)-Ureidoglycine + Glyoxylate <=> Glycine + Oxalureate (R10908, EC 2.6.1.112). Catalysed by (S)-ureidoglycine---glyoxylate transaminase: FY206_09275.
- P1,P4-Bis(5'-adenosyl)tetraphosphate => ADP. P1,P4-Bis(5'-adenosyl)tetraphosphate + H2O <=> 2 ADP (R00125, EC 3.6.1.41). Catalysed by bis(5'-nucleosyl)-tetraphosphatase (symmetrical): apaH (FY206_04080).
- ATP => AMP. ATP + H2O <=> AMP + Diphosphate (R00087, EC 3.6.1.9). Catalysed by nucleoside triphosphate diphosphatase: mazG (FY206_19620).
- ATP => 3',5'-Cyclic AMP. ATP <=> 3',5'-Cyclic AMP + Diphosphate (R00089, EC 4.6.1.1). Catalysed by adenylate cyclase, class 1: cyaA (FY206_23580).
- 3',5'-Cyclic AMP => AMP. 3',5'-Cyclic AMP + H2O <=> AMP (R00191, EC 3.1.4.53). Catalysed by 3',5'-cyclic-AMP phosphodiesterase: cpdA (FY206_20955).
- ATP => dATP. ATP + Formate <=> dATP + CO2 + H2O (R11634, EC 1.1.98.6). Catalysed by ribonucleoside-triphosphate reductase (formate): nrdD (FY206_02995).
- GMP => IMP. IMP + Ammonia + NADP+ <=> GMP + NADPH + H+ (R01134, EC 1.7.1.7). Catalysed by GMP reductase: FY206_04360.
- GMP <=> Guanosine. ATP + Guanosine <=> ADP + GMP (R01228, EC 2.7.1.73). Catalysed by inosine kinase: FY206_06545.
- Guanine => GMP. GMP + Diphosphate <=> Guanine + 5-Phospho-alpha-D-ribose 1-diphosphate (R01229, EC 2.4.2.22, 2.4.2.8). Catalysed by hypoxanthine phosphoribosyltransferase: FY206_04510; xanthine phosphoribosyltransferase: FY206_05090.
- dGTP => dGMP. dGTP + H2O <=> dGMP + Diphosphate (R01855, EC 3.6.1.-). Catalysed by XTP/dITP diphosphohydrolase: FY206_20535.
- dGMP <=> Deoxyguanosine. dGMP + H2O <=> Deoxyguanosine + Orthophosphate (R01968, EC 3.1.3.5, 3.1.3.89). Catalysed by 5'-nucleotidase: nagD; 5'/3'-nucleotidase: surE; 5'-deoxynucleotidase: FY206_17175; 5'-nucleotidase / UDP-sugar diphosphatase: FY206_06560.
- dGMP <=> dGDP. ATP + dGMP <=> ADP + dGDP (R02090, EC 2.7.4.8). Catalysed by guanylate kinase: FY206_00485.
- N6-Succino-2-amino-2'-deoxyadenylate => dZMP. N6-Succino-2-amino-2'-deoxyadenylate <=> dZMP + Fumarate (R12851, EC 4.3.2.2). Catalysed by adenylosuccinate lyase: purB.
- dZMP => dZDP. dZMP + ATP <=> dZDP + ADP (R12852, EC 2.7.4.8). Catalysed by guanylate kinase: FY206_00485.
- dZDP => dZTP. dZDP + ATP <=> dZTP + ADP (R12853, EC 2.7.4.6). Catalysed by nucleoside-diphosphate kinase: FY206_18230.
- Deoxyguanosine <=> Guanine. Deoxyguanosine + Orthophosphate <=> Guanine + 2-Deoxy-D-ribose 1-phosphate (R01969, EC 2.4.2.1). Catalysed by purine-nucleoside phosphorylase: xapA; purine-nucleoside phosphorylase: deoD.
- dGTP => Deoxyguanosine. dGTP + H2O <=> Deoxyguanosine + Triphosphate (R01856, EC 3.1.5.1). Catalysed by dGTPase: FY206_04700.
- GTP => GMP. GTP + H2O <=> GMP + Diphosphate (R00426, EC 3.6.1.9). Catalysed by nucleoside triphosphate diphosphatase: mazG.
- GTP => Guanosine 3'-diphosphate 5'-triphosphate. ATP + GTP <=> AMP + Guanosine 3'-diphosphate 5'-triphosphate (R00429, EC 2.7.6.5). Catalysed by GTP pyrophosphokinase: relA (FY206_19625); GTP diphosphokinase / guanosine-3',5'-bis(diphosphate) 3'-diphosphatase: spoT (FY206_00475).
- Guanosine 3'-diphosphate 5'-triphosphate <=> Guanosine 3',5'-bis(diphosphate). Guanosine 3'-diphosphate 5'-triphosphate + H2O <=> Guanosine 3',5'-bis(diphosphate) + Orthophosphate (R03409, EC 3.6.1.11, 3.6.1.40). Catalysed by exopolyphosphatase / guanosine-5'-triphosphate,3'-diphosphate pyrophosphatase: ppx (FY206_18065), gppA (FY206_23700).
- Guanosine 3',5'-bis(diphosphate) <=> GDP. Guanosine 3',5'-bis(diphosphate) + H2O <=> GDP + Diphosphate (R00336, EC 3.1.7.2). Catalysed by GTP diphosphokinase / guanosine-3',5'-bis(diphosphate) 3'-diphosphatase: spoT.
- GTP => 3',5'-Cyclic GMP. GTP <=> 3',5'-Cyclic GMP + Diphosphate (R00434, EC 4.6.1.1). Catalysed by adenylate cyclase, class 1: cyaA.
- GTP => dGTP. GTP + Formate <=> dGTP + CO2 + H2O (R11633, EC 1.1.98.6). Catalysed by ribonucleoside-triphosphate reductase (formate): nrdD.
- ITP => IDP. ITP + H2O <=> IDP + Orthophosphate (R00719, EC 3.6.1.73). Catalysed by inosine/xanthosine triphosphatase: yjjX (FY206_03880).
- IDP <=> ITP. ATP + IDP <=> ADP + ITP (R00722, EC 2.7.4.6). Catalysed by nucleoside-diphosphate kinase: FY206_18230.
- ITP => IMP. ITP + H2O <=> IMP + Diphosphate (R00720, EC 3.6.1.66). Catalysed by XTP/dITP diphosphohydrolase: FY206_20535; nucleoside triphosphate diphosphatase: mazG.
- ADP-ribose => D-Ribose 5-phosphate. ADP-ribose + H2O <=> AMP + D-Ribose 5-phosphate (R01054, EC 3.6.1.13, 3.6.1.-). Catalysed by ADP-ribose diphosphatase: FY206_20965; ADP compounds hydrolase: nudE (FY206_22770).
- alpha-D-Ribose 1-phosphate <=> D-Ribose 5-phosphate (R01057, EC 5.4.2.2, 5.4.2.7). Catalysed by phosphoglucomutase: FY206_07570; phosphopentomutase: deoB (FY206_03790).
- XTP => Xanthosine 5'-phosphate. XTP + H2O <=> Xanthosine 5'-phosphate + Diphosphate (R02720, EC 3.6.1.66). Catalysed by XTP/dITP diphosphohydrolase: FY206_20535.
- dIDP <=> dITP. ATP + dIDP <=> ADP + dITP (R03530, EC 2.7.4.6). Catalysed by nucleoside-diphosphate kinase: FY206_18230.
- dITP => 2'-Deoxyinosine 5'-phosphate. dITP + H2O <=> 2'-Deoxyinosine 5'-phosphate + Diphosphate (R03531, EC 3.6.1.66). Catalysed by XTP/dITP diphosphohydrolase: FY206_20535.
- 2',3'-Cyclic AMP => 3'-AMP. 2',3'-Cyclic AMP + H2O <=> 3'-AMP (R03537, EC 3.1.4.16). Catalysed by 2',3'-cyclic-nucleotide 2'-phosphodiesterase / 3'-nucleotidase: FY206_02795.
- 3'-AMP => Adenosine. 3'-AMP + H2O <=> Adenosine + Orthophosphate (R01562, EC 3.1.3.6). Catalysed by 2',3'-cyclic-nucleotide 2'-phosphodiesterase / 3'-nucleotidase: FY206_02795; 5'/3'-nucleotidase: surE.
- 2',3'-Cyclic GMP => Guanosine 3'-phosphate. 2',3'-Cyclic GMP + H2O <=> Guanosine 3'-phosphate (R05135, EC 3.1.4.16). Catalysed by 2',3'-cyclic-nucleotide 2'-phosphodiesterase / 3'-nucleotidase: FY206_02795.
- Guanosine 3'-phosphate => Guanosine. Guanosine 3'-phosphate + H2O <=> Guanosine + Orthophosphate (R02148, EC 3.1.3.6). Catalysed by 2',3'-cyclic-nucleotide 2'-phosphodiesterase / 3'-nucleotidase: FY206_02795; 5'/3'-nucleotidase: surE.
- Sulfate => Adenylyl sulfate. ATP + Sulfate <=> Diphosphate + Adenylyl sulfate (R00529, EC 2.7.7.4). Catalysed by sulfate adenylyltransferase subunit 1: cysN (FY206_19545); sulfate adenylyltransferase subunit 2: cysD (FY206_19550).
- Adenylyl sulfate => 3'-Phosphoadenylyl sulfate. ATP + Adenylyl sulfate <=> ADP + 3'-Phosphoadenylyl sulfate (R00509, EC 2.7.1.25). Catalysed by adenylylsulfate kinase: cysC (FY206_19540).

## Modules complete in this genome
- De novo purine biosynthesis, PRPP + glutamine => IMP (M00048)
- Adenine ribonucleotide biosynthesis, IMP => ADP,ATP (M00049)
- Guanine ribonucleotide biosynthesis, IMP => GDP,GTP (M00050)
- Deoxyribonucleotide biosynthesis, ADP/GDP/CDP/UDP => dATP/dGTP/dCTP/dUTP (M00053)
- PRPP biosynthesis, ribose-5P => PRPP (M00005)
